# Bacterial secretion system - Rossellomorea sp. y25
KEGG pathway ross03070
Organism: Rossellomorea sp. y25 (Prokaryotes > Bacteria > Bacilli > Rossellomorea)
Derived from the reference map by orthology, which does not show that the pathway is active here.
Class: Environmental Information Processing > Membrane transport

[Genes]
- secDF (V2W31_15975): (GenBank) protein translocase subunit SecDF [K12257]
- secE (V2W31_00660): (GenBank) preprotein translocase subunit SecE [K03073]
- secG (V2W31_19880): (GenBank) preprotein translocase subunit SecG [K03075]
- secY (V2W31_00835): (GenBank) preprotein translocase subunit SecY [K03076]
- yajC (V2W31_16005): (GenBank) preprotein translocase subunit YajC [K03210]
- yidC (V2W31_12850): (GenBank) membrane protein insertase YidC [K03217]
- spoIIIJ (V2W31_23055): (GenBank) YidC family membrane integrase SpoIIIJ [K03217]
- secA (V2W31_20295): (GenBank) preprotein translocase subunit SecA [K03070; EC 7.4.2.8]
- ftsY (V2W31_09775): (GenBank) signal recognition particle-docking protein FtsY [K03110]
- ffh (V2W31_09785): (GenBank) signal recognition particle protein [K03106; EC 3.6.5.4]
- V2W31_01510: twin-arginine translocase TatA/TatE family subunit [K03116]
- V2W31_04010: twin-arginine translocase TatA/TatE family subunit [K03116]
- V2W31_11610: twin-arginine translocase TatA/TatE family subunit [K03116]
- V2W31_21620: twin-arginine translocase TatA/TatE family subunit [K03116]
- tatC (V2W31_01515): (GenBank) twin-arginine translocase subunit TatC [K03118]
- tatC (V2W31_04020): (GenBank) twin-arginine translocase subunit TatC [K03118]
- tatC (V2W31_21615): (GenBank) twin-arginine translocase subunit TatC [K03118]
